Predicted complex COX2-IPO11
Organism: Homo sapiens
Complex Portal accession: CPX-21532

Components:
- COX2 (Cytochrome c oxidase subunit 2, UniProt P00403)
- IPO11 (Importin-11, UniProt Q9UI26)

hu.MAP: huMAP3_08386.1
Evidence: machine learning method evidence used in automatic assertion (ECO:0008004)